One subsystem of EMBL GEMs Streptomyces specialis type strain GW41 1564, a genome-scale metabolic model of Streptomyces specialis type strain GW41 1564: 98 reactions and 43 genes.
The model file names no subsystems; reactions are grouped by the subsystem or pathway that their identifiers have in BiGG, VMH, KEGG or MetaCyc, so a group may be only a fragment of its pathway.

- Acetoacetyl-ACP + H+ + NADPH ⇌ (3R)-3-Hydroxyacyl-[acyl-carrier protein] + NADP+ in the cytosol. 3-oxoacyl-[acyl-carrier-protein] reductase (n-C4:0) (EC 1.1.1.100), encoded by WP_059005869.1 or WP_059007449.1 or WP_059008588.1 or WP_059009493.1 or WP_059010670.1 or WP_079031877.1.
- (3R)-3-Hydroxyacyl-[acyl-carrier protein] → But-2-enoyl-[acyl-carrier protein] + H2O in the cytosol. 3-hydroxyacyl-[acyl-carrier-protein] dehydratase (n-C4:0) (EC 4.2.1.58), no gene assigned.
- But-2-enoyl-[acyl-carrier protein] + H+ + NADPH → Butyryl-ACP (n-C4:0ACP) + NADP+ in the cytosol. Enoyl-[acyl-carrier-protein] reductase (NADPH) (n-C4:0) (EC 2.3.1.86), no gene assigned.
- Butyryl-ACP (n-C4:0ACP) + H+ + Malonyl-[acyl-carrier protein] → 3-Oxohexanoyl-[acyl-carrier protein] + Acyl carrier protein + CO2 in the cytosol. 3-oxoacyl-[acyl-carrier-protein] synthase (n-C6:0) (EC 2.3.1.86), encoded by WP_059005962.1 or WP_059006295.1 or WP_059007419.1.
- 3-Oxohexanoyl-[acyl-carrier protein] + H+ + NADPH ⇌ (R)-3-Hydroxyhexanoyl-[acyl-carrier protein] + NADP+ in the cytosol. 3-oxoacyl-[acyl-carrier-protein] reductase (n-C6:0) (EC 2.3.1.86), encoded by WP_059005869.1 or WP_059007449.1 or WP_059008588.1 or WP_059009493.1 or WP_059010670.1 or WP_079031877.1.
- (R)-3-Hydroxyhexanoyl-[acyl-carrier protein] → H2O + Trans-Hex-2-enoyl-[acyl-carrier protein] in the cytosol. 3-hydroxyacyl-[acyl-carrier-protein] dehydratase (n-C6:0) (EC 4.2.1.59), no gene assigned.
- H+ + NADPH + Trans-Hex-2-enoyl-[acyl-carrier protein] → Hexanoyl-ACP (n-C6:0ACP) + NADP+ in the cytosol. Enoyl-[acyl-carrier-protein] reductase (NADPH) (n-C6:0) (EC 2.3.1.86), no gene assigned.
- H+ + Hexanoyl-ACP (n-C6:0ACP) + Malonyl-[acyl-carrier protein] → 3-Oxooctanoyl-[acyl-carrier protein] + Acyl carrier protein + CO2 in the cytosol. 3-oxoacyl-[acyl-carrier-protein] synthase (n-C8:0) (EC 2.3.1.86), encoded by WP_059005962.1 or WP_059006295.1 or WP_059007419.1.
- 3-Oxooctanoyl-[acyl-carrier protein] + H+ + NADPH ⇌ (R)-3-Hydroxyoctanoyl-[acyl-carrier protein] + NADP+ in the cytosol. 3-oxoacyl-[acyl-carrier-protein] reductase (n-C8:0) (EC 2.3.1.86), encoded by WP_059005869.1 or WP_059007449.1 or WP_059008588.1 or WP_059009493.1 or WP_059010670.1 or WP_079031877.1.
- Acyl carrier protein + ATP + Tetradecanoate (n-C14:0) → AMP + Myristoyl-ACP (n-C14:0ACP) + Diphosphate in the cytosol. Acyl-[acyl-carrier-protein] synthetase (n-C14:0) (EC 6.2.1.20), no gene assigned.
- H+ + Malonyl-[acyl-carrier protein] + Myristoyl-ACP (n-C14:0ACP) → 3-Oxohexadecanoyl-[acyl-carrier protein] + Acyl carrier protein + CO2 in the cytosol. 3-oxoacyl-[acyl-carrier-protein] synthase (n-C16:0) (EC 2.3.1.86), encoded by WP_059005962.1 or WP_059006295.1 or WP_059007419.1.
- 3-Oxohexadecanoyl-[acyl-carrier protein] + H+ + NADPH ⇌ R-3-hydroxypalmitoyl-[acyl-carrier protein] + NADP+ in the cytosol. 3-oxoacyl-[acyl-carrier-protein] reductase (n-C16:0) (EC 2.3.1.86), encoded by WP_059005869.1 or WP_059007449.1 or WP_059008588.1 or WP_059009493.1 or WP_059010670.1 or WP_079031877.1.
- R-3-hydroxypalmitoyl-[acyl-carrier protein] → H2O + Trans-Hexadec-2-enoyl-[acyl-carrier protein] in the cytosol. 3-hydroxyacyl-[acyl-carrier-protein] dehydratase (n-C16:0) (EC 4.2.1.59), no gene assigned.
- H+ + NADH + Trans-Hexadec-2-enoyl-[acyl-carrier protein] → NAD+ + Palmitoyl-ACP (n-C16:0ACP) in the cytosol. Enoyl-[acyl-carrier-protein] reductase (NADH) (n-C16:0) (EC 1.3.1.9), no gene assigned.
- H+ + Malonyl-[acyl-carrier protein] + Palmitoyl-ACP (n-C16:0ACP) → 3-Oxooctadecanoyl-[acyl-carrier protein] + Acyl carrier protein + CO2 in the cytosol. 3-oxoacyl-[acyl-carrier-protein] synthase (n-C18:0) (EC 2.3.1.41), encoded by WP_059005962.1 or WP_059006295.1 or WP_059007419.1.
- 3-Oxooctadecanoyl-[acyl-carrier protein] + H+ + NADPH ⇌ (R)-3-Hydroxyoctadecanoyl-[acyl-carrier protein] + NADP+ in the cytosol. 3-oxoacyl-[acyl-carrier-protein] reductase (n-C18:0) (EC 1.1.1.100), encoded by WP_059005869.1 or WP_059007449.1 or WP_059008588.1 or WP_059009493.1 or WP_059010670.1 or WP_079031877.1.
- (R)-3-Hydroxyoctadecanoyl-[acyl-carrier protein] → H2O + Trans-octadec-2-enoyl-[acyl-carrier protein] in the cytosol. 3-hydroxyacyl-[acyl-carrier-protein] dehydratase (n-C18:0) (EC 4.2.1.61), no gene assigned.
- H+ + NADPH + Trans-octadec-2-enoyl-[acyl-carrier protein] → NADP+ + Octadecanoyl-ACP (n-C18:0ACP) in the cytosol. Enoyl-[acyl-carrier-protein] reductase (NADPH) (n-C18:0) (EC 1.3.1.10), no gene assigned.
- Acyl carrier protein + ATP + Octadecanoate (n-C18:0) → AMP + Octadecanoyl-ACP (n-C18:0ACP) + Diphosphate in the cytosol. Acyl-[acyl-carrier-protein] synthetase  (n-C18:0) (EC 6.2.1.20), no gene assigned.
- Acyl carrier protein + ATP + Dodecanoate (n-C12:0) → AMP + Dodecanoyl-ACP (n-C12:0ACP) + Diphosphate in the cytosol. Acyl-[acyl-carrier-protein] synthetase  (n-C12:0) (EC 6.2.1.), no gene assigned.
- Dodecanoyl-ACP (n-C12:0ACP) + H+ + Malonyl-[acyl-carrier protein] → 3-Oxotetradecanoyl-[acyl-carrier protein] + Acyl carrier protein + CO2 in the cytosol. 3-oxoacyl-[acyl-carrier-protein] synthase (n-C14:0) (EC 2.3.1.86), encoded by WP_059005962.1 or WP_059006295.1 or WP_059007419.1.
- 3-Oxotetradecanoyl-[acyl-carrier protein] + H+ + NADPH ⇌ (R)-3-Hydroxytetradecanoyl-[acyl-carrier protein] + NADP+ in the cytosol. 3-oxoacyl-[acyl-carrier-protein] reductase (n-C14:0) (EC 2.3.1.86), encoded by WP_059005869.1 or WP_059007449.1 or WP_059008588.1 or WP_059009493.1 or WP_059010670.1 or WP_079031877.1.
- Acyl carrier protein + ATP + Decanoate (n-C10:0) → AMP + Decanoyl-ACP (n-C10:0ACP) + Diphosphate in the cytosol. Acyl-[acyl-carrier-protein] synthetase  (n-C10:0) (EC 6.2.1.20), no gene assigned.
- Decanoyl-ACP (n-C10:0ACP) + H+ + Malonyl-[acyl-carrier protein] → 3-Oxododecanoyl-[acyl-carrier protein] + Acyl carrier protein + CO2 in the cytosol. 3-oxoacyl-[acyl-carrier-protein] synthase (n-C12:0) (EC 2.3.1.86), encoded by WP_059005962.1 or WP_059006295.1 or WP_059007419.1.
- 3-Oxododecanoyl-[acyl-carrier protein] + H+ + NADPH ⇌ (R)-3-Hydroxydodecanoyl-[acyl-carrier protein] + NADP+ in the cytosol. 3-oxoacyl-[acyl-carrier-protein] reductase (n-C12:0) (EC 2.3.1.86), encoded by WP_059005869.1 or WP_059007449.1 or WP_059008588.1 or WP_059009493.1 or WP_059010670.1 or WP_079031877.1.
- Acyl carrier protein + ATP + Octanoate (n-C8:0) → AMP + Octanoyl-ACP (n-C8:0ACP) + Diphosphate in the cytosol. Acyl-[acyl-carrier-protein] synthetase  (n-C8:0) (EC 6.2.1.), no gene assigned.
- H+ + Malonyl-[acyl-carrier protein] + Octanoyl-ACP (n-C8:0ACP) → 3-Oxodecanoyl-[acyl-carrier protein] + Acyl carrier protein + CO2 in the cytosol. 3-oxoacyl-[acyl-carrier-protein] synthase (n-C10:0) (EC 2.3.1.86), encoded by WP_059005962.1 or WP_059006295.1 or WP_059007419.1.
- 3-Oxodecanoyl-[acyl-carrier protein] + H+ + NADPH ⇌ (R)-3-Hydroxydecanoyl-[acyl-carrier protein] + NADP+ in the cytosol. 3-oxoacyl-[acyl-carrier-protein] reductase (n-C10:0) (EC 2.3.1.86), encoded by WP_059005869.1 or WP_059007449.1 or WP_059008588.1 or WP_059009493.1 or WP_059010670.1 or WP_079031877.1.
- (R)-3-Hydroxydecanoyl-[acyl-carrier protein] → H2O + Trans-Dec-2-enoyl-[acyl-carrier protein] in the cytosol. 3-hydroxyacyl-[acyl-carrier-protein] dehydratase (n-C10:0) (EC 4.2.1.59), no gene assigned.
- Trans-Dec-2-enoyl-[acyl-carrier protein] ⇌ Cis-dec-3-enoyl-[acyl-carrier protein] (n-C10:1) in the cytosol. Trans-2-decenoyl-ACP isomerase, no gene assigned.
- Cis-dec-3-enoyl-[acyl-carrier protein] (n-C10:1) + H+ + Malonyl-[acyl-carrier protein] → 3-oxo-cis-dodec-5-enoyl-[acyl-carrier protein] + Acyl carrier protein + CO2 in the cytosol. 3-oxoacyl-[acyl-carrier-protein] synthase (n-C12:1) (EC 2.3.1.41), encoded by WP_059005962.1 or WP_059006295.1 or WP_059007419.1.
- 3-oxo-cis-dodec-5-enoyl-[acyl-carrier protein] + H+ + NADPH → (R)-3-hydroxy-cis-dodec-5-enoyl-[acyl-carrier protein] + NADP+ in the cytosol. 3-oxoacyl-[acyl-carrier-protein] reductase (n-C12:1) (EC 1.1.1.100), encoded by WP_059005869.1 or WP_059007449.1 or WP_059008588.1 or WP_059009493.1 or WP_059010670.1 or WP_079031877.1.
- (R)-3-hydroxy-cis-dodec-5-enoyl-[acyl-carrier protein] → H2O + Trans-3-cis-5-dodecenoyl-[acyl-carrier protein] in the cytosol. 3-hydroxyacyl-[acyl-carrier-protein] dehydratase (n-C12:1) (EC 4.2.1.61), no gene assigned.
- H+ + NADPH + Trans-3-cis-5-dodecenoyl-[acyl-carrier protein] → Cis-dodec-5-enoyl-[acyl-carrier protein] (n-C12:1) + NADP+ in the cytosol. Enoyl-[acyl-carrier-protein] reductase (NADPH) (n-C12:1) (EC 1.3.1.10), no gene assigned.
- Cis-dodec-5-enoyl-[acyl-carrier protein] (n-C12:1) + H+ + Malonyl-[acyl-carrier protein] → 3-oxo-cis-myristol-7-eoyl-[acyl-carrier protein] + Acyl carrier protein + CO2 in the cytosol. 3-oxoacyl-[acyl-carrier-protein] synthase (n-C14:1) (EC 2.3.1.41), encoded by WP_059005962.1 or WP_059006295.1 or WP_059007419.1.
- 3-oxo-cis-myristol-7-eoyl-[acyl-carrier protein] + H+ + NADPH → (R)-3-hydroxy-cis-myristol-7-eoyl-[acyl-carrier protein] + NADP+ in the cytosol. 3-oxoacyl-[acyl-carrier-protein] reductase (n-C14:1) (EC 1.1.1.100), encoded by WP_059005869.1 or WP_059007449.1 or WP_059008588.1 or WP_059009493.1 or WP_059010670.1 or WP_079031877.1.
- (R)-3-hydroxy-cis-myristol-7-eoyl-[acyl-carrier protein] → H2O + Trans-3-cis-7-myristoleoyl-[acyl-carrier protein] in the cytosol. 3-hydroxyacyl-[acyl-carrier-protein] dehydratase (n-C14:1) (EC 4.2.1.61), no gene assigned.
- H+ + NADPH + Trans-3-cis-7-myristoleoyl-[acyl-carrier protein] → NADP+ + Cis-tetradec-7-enoyl-[acyl-carrier protein] (n-C14:1) in the cytosol. Enoyl-[acyl-carrier-protein] reductase (NADPH) (n-C14:1) (EC 1.3.1.10), no gene assigned.
- H+ + Malonyl-[acyl-carrier protein] + Cis-tetradec-7-enoyl-[acyl-carrier protein] (n-C14:1) → 3-oxo-cis-palm-9-eoyl-[acyl-carrier protein] + Acyl carrier protein + CO2 in the cytosol. 3-oxoacyl-[acyl-carrier-protein] synthase (n-C16:1) (EC 2.3.1.41), encoded by WP_059005962.1 or WP_059006295.1 or WP_059007419.1.
- 3-oxo-cis-palm-9-eoyl-[acyl-carrier protein] + H+ + NADPH → (R)-3-hydroxy-cis-palm-9-eoyl-[acyl-carrier protein] + NADP+ in the cytosol. 3-oxoacyl-[acyl-carrier-protein] reductase (n-C16:1) (EC 1.1.1.100), encoded by WP_059005869.1 or WP_059007449.1 or WP_059008588.1 or WP_059009493.1 or WP_059010670.1 or WP_079031877.1.
- (R)-3-hydroxy-cis-palm-9-eoyl-[acyl-carrier protein] → H2O + Trans-3-cis-9-palmitoleoyl-[acyl-carrier protein] in the cytosol. 3-hydroxyacyl-[acyl-carrier-protein] dehydratase (n-C16:1) (EC 4.2.1.61), no gene assigned.
- H+ + NADPH + Trans-3-cis-9-palmitoleoyl-[acyl-carrier protein] → Cis-hexadec-9-enoyl-[acyl-carrier protein] (n-C16:1) + NADP+ in the cytosol. Enoyl-[acyl-carrier-protein] reductase (NADPH) (n-C16:1) (EC 1.3.1.10), no gene assigned.
- H+ + Cis-hexadec-9-enoyl-[acyl-carrier protein] (n-C16:1) + Malonyl-[acyl-carrier protein] → 3-oxo-cis-vacc-11-enoyl-[acyl-carrier protein] + Acyl carrier protein + CO2 in the cytosol. 3-oxoacyl-[acyl-carrier-protein] synthase (n-C18:1) (EC 2.3.1.179), encoded by WP_059005962.1 or WP_059006295.1 or WP_059007419.1.
- 3-oxo-cis-vacc-11-enoyl-[acyl-carrier protein] + H+ + NADPH → (R)-3-hydroxy-cis-vacc-11-enoyl-[acyl-carrier protein] + NADP+ in the cytosol. 3-oxoacyl-[acyl-carrier-protein] reductase (n-C18:1) (EC 1.1.1.100), encoded by WP_059005869.1 or WP_059007449.1 or WP_059008588.1 or WP_059009493.1 or WP_059010670.1 or WP_079031877.1.
- (R)-3-hydroxy-cis-vacc-11-enoyl-[acyl-carrier protein] → H2O + Trans-3-cis-11-vacceoyl-[acyl-carrier protein] in the cytosol. 3-hydroxyacyl-[acyl-carrier-protein] dehydratase (n-C18:1) (EC 4.2.1.61), no gene assigned.
- H+ + NADPH + Trans-3-cis-11-vacceoyl-[acyl-carrier protein] → NADP+ + Cis-octadec-11-enoyl-[acyl-carrier protein] (n-C18:1) in the cytosol. Enoyl-[acyl-carrier-protein] reductase (NADPH) (n-C18:1) (EC 1.3.1.10), no gene assigned.
- 2 D-Alanine + ATP ⇌ ADP + D-Alanyl-D-alanine + H+ + Phosphate in the cytosol. D-alanine-D-alanine ligase (reversible) (EC 6.3.2.4), encoded by WP_059005675.1 or WP_059011756.1.
- D-Alanyl-D-alanine + ATP + UDP-N-acetylmuramoyl-L-alanyl-D-gamma-glutamyl-meso-2,6-diaminopimelate → ADP + H+ + Phosphate + UDP-N-acetylmuramoyl-L-alanyl-D-glutamyl-meso-2,6-diaminopimeloyl-D-alanyl-D-alanine in the cytosol. UDP-N-acetylmuramoyl-L-alanyl-D-glutamyl-meso-2,6-diaminopimeloyl-D-alanyl-D-alanine synthetase (EC 6.3.2.10), encoded by WP_059009098.1.
- Undecaprenyl phosphate + UDP-N-acetylmuramoyl-L-alanyl-D-glutamyl-meso-2,6-diaminopimeloyl-D-alanyl-D-alanine → Undecaprenyl-diphospho-N-acetylmuramoyl-L-alanyl-D-glutamyl-meso-2,6-diaminopimeloyl-D-alanyl-D-alanine + UMP in the cytosol. Phospho-N-acetylmuramoyl-pentapeptide-transferase (meso-2,6-diaminopimelate) (EC 2.7.8.13), encoded by WP_059009100.1.
- UDP-N-acetyl-D-glucosamine + Undecaprenyl-diphospho-N-acetylmuramoyl-L-alanyl-D-glutamyl-meso-2,6-diaminopimeloyl-D-alanyl-D-alanine → H+ + Undecaprenyl-diphospho-N-acetylmuramoyl-(N-acetylglucosamine)-L-ala-D-glu-meso-2,6-diaminopimeloyl-D-ala-D-ala + UDP in the cytosol. UDP-N-acetylglucosamine-N-acetylmuramyl-(pentapeptide)pyrophosphoryl-undecaprenol N-acetylglucosamine transferase (EC 2.4.1.227), encoded by WP_059009104.1.
- Undecaprenyl-diphospho-N-acetylmuramoyl-(N-acetylglucosamine)-L-ala-D-glu-meso-2,6-diaminopimeloyl-D-ala-D-ala [cytosol] ⇌ Undecaprenyl-diphospho-N-acetylmuramoyl-(N-acetylglucosamine)-L-ala-D-glu-meso-2,6-diaminopimeloyl-D-ala-D-ala [extracellular space]. PBP substrate translocator, encoded by WP_059008347.1.
- Two linked disacharide pentapeptide murein units (uncrosslinked, middle of chain) + Undecaprenyl-diphospho-N-acetylmuramoyl-(N-acetylglucosamine)-L-ala-D-glu-meso-2,6-diaminopimeloyl-D-ala-D-ala → H+ + Three linked disacharide pentapeptide murein units (uncrosslinked, middle of chain) + Undecaprenyl diphosphate in the extracellular space. Murein polymerizing transglycosylase 2 (three linked units), encoded by WP_059012359.1.
- Three linked disacharide pentapeptide murein units (uncrosslinked, middle of chain) → 2 D-Alanine + Three disacharide linked murein units (pentapeptide crosslinked tetrapeptide (A2pm->D-ala) tetrapeptide corsslinked tetrapeptide (A2pm->D-ala)) (middle of chain) in the extracellular space. Murein crosslinking transpeptidase 1A:(A2pm->D-ala) (periplasm), encoded by WP_059012359.1.
- H2O + Three disacharide linked murein units (pentapeptide crosslinked tetrapeptide (A2pm->D-ala) tetrapeptide corsslinked tetrapeptide (A2pm->D-ala)) (middle of chain) → D-Alanine + Three disacharide linked murein units (tetrapeptide crosslinked tetrapeptide (A2pm->D-ala) & tetrapeptide corsslinked tetrapeptide (A2pm->D-ala)) (middle of chain) in the extracellular space. Murein D,D-carboxypeptidase (murein5px4px4p) (periplasm) (EC 3.4.16.4), encoded by WP_079031878.1.
- 2 Undecaprenyl-diphospho-N-acetylmuramoyl-(N-acetylglucosamine)-L-ala-D-glu-meso-2,6-diaminopimeloyl-D-ala-D-ala → 2 H+ + Two linked disacharide pentapeptide murein units (uncrosslinked, middle of chain) + 2 Undecaprenyl diphosphate in the extracellular space. Murein polymerizing transglycosylase, encoded by WP_059012359.1.
- Two linked disacharide pentapeptide murein units (uncrosslinked, middle of chain) → D-Alanine + Two disacharide linked murein units, pentapeptide crosslinked tetrapeptide (A2pm->D-ala) (middle of chain) in the extracellular space. Murein crosslinking transpeptidase 1A:(A2pm->D-ala) (periplasm), encoded by WP_059012359.1.
- H2O + Two disacharide linked murein units, pentapeptide crosslinked tetrapeptide (A2pm->D-ala) (middle of chain) → D-Alanine + Two disacharide linked murein units, tetrapeptide corsslinked tetrapeptide (A2pm->D-ala) (middle of chain) in the extracellular space. Murein D,D-carboxypeptidase (murein5px4p) (periplasm) (EC 3.4.16.4), encoded by WP_079031878.1.
- Two linked disacharide pentapeptide murein units (uncrosslinked, middle of chain) → D-Alanyl-D-alanine + Two disacharide linked murein units, pentapeptide corsslinked tripeptide (A2pm->A2pm) (middle of chain) in the extracellular space. Murein crosslinking transpeptidase 1B:(A2pm->A2pm) (periplasm), encoded by WP_059012359.1.
- H2O + Two linked disacharide pentapeptide murein units (uncrosslinked, middle of chain) → D-Alanine + Two linked disacharide pentapeptide and tetrapeptide murein units (uncrosslinked, middle of chain) in the extracellular space. Murein D,D-carboxypeptidase (murein5p5p) (periplasm) (EC 3.4.16.4), encoded by WP_079031878.1.
- H2O + Two linked disacharide pentapeptide and tetrapeptide murein units (uncrosslinked, middle of chain) → D-Alanine + Two linked disacharide tetrapeptide murein units (uncrosslinked, middle of chain) in the extracellular space. Murein D,D-carboxypeptidase (murein5p4p) (periplasm) (EC 3.4.16.4), encoded by WP_079031878.1.
- ATP [cytosol] + CoA [cytosol] + Decanoate (n-C10:0) [periplasm] + H+ [periplasm] → AMP [cytosol] + Decanoyl-CoA (n-C10:0CoA) [cytosol] + H+ [cytosol] + Diphosphate [cytosol]. Fatty-acid-CoA ligase (decanoate transport via vectoral Co-A coupling), encoded by WP_059010913.1 or WP_059013658.1.
- Decanoyl-CoA (n-C10:0CoA) + H2O → CoA + Decanoate (n-C10:0) + H+ in the cytosol. Fatty-acid-CoA thioesterase (decanoate) (EC 3.1.2.2), encoded by WP_059013270.1.
- ATP [cytosol] + CoA [cytosol] + Dodecanoate (n-C12:0) [periplasm] + H+ [periplasm] → AMP [cytosol] + Dodecanoyl-CoA (n-C12:0CoA) [cytosol] + H+ [cytosol] + Diphosphate [cytosol]. Fatty-acid-CoA ligase (dodecanoate transport via vectoral Co-A coupling), encoded by WP_059010913.1 or WP_059013658.1.
- Dodecanoyl-CoA (n-C12:0CoA) + H2O → CoA + Dodecanoate (n-C12:0) + H+ in the cytosol. Fatty-acid-CoA thioesterase (dodecanoate) (EC 3.1.2.2), encoded by WP_059013270.1.
- ATP [cytosol] + CoA [cytosol] + H+ [periplasm] + Tetradecanoate (n-C14:0) [periplasm] → AMP [cytosol] + H+ [cytosol] + Diphosphate [cytosol] + Tetradecanoyl-CoA (n-C14:0CoA) [cytosol]. Fatty-acid-CoA ligase (tetradecanoate transport via vectoral Co-A coupling), encoded by WP_059010913.1 or WP_059013658.1.
- H2O + Tetradecanoyl-CoA (n-C14:0CoA) → CoA + H+ + Tetradecanoate (n-C14:0) in the cytosol. Fatty-acid-CoA thioesterase (tetradecanoate) (EC 3.1.2.2), encoded by WP_059007251.1 or WP_059013270.1.
- ATP [cytosol] + CoA [cytosol] + H+ [periplasm] + Tetradecenoate (n-C14:1) [periplasm] → AMP [cytosol] + H+ [cytosol] + Diphosphate [cytosol] + Tetradecenoyl-CoA (n-C14:1CoA) [cytosol]. Fatty-acid-CoA ligase (tetradecenoate transport via vectoral Co-A coupling), encoded by WP_059010913.1 or WP_059013658.1.
- H2O + Tetradecenoyl-CoA (n-C14:1CoA) → CoA + H+ + Tetradecenoate (n-C14:1) in the cytosol. Fatty-acid-CoA thioesterase (tetradecenoate), encoded by WP_059013270.1.
- ATP [cytosol] + CoA [cytosol] + H+ [periplasm] + Hexadecanoate (n-C16:0) [periplasm] → AMP [cytosol] + H+ [cytosol] + Palmitoyl-CoA (n-C16:0CoA) [cytosol] + Diphosphate [cytosol]. Fatty-acid-CoA ligase (hexadecanoate transport via vectoral Co-A coupling), encoded by WP_059010913.1 or WP_059013658.1.
- H2O + Palmitoyl-CoA (n-C16:0CoA) → CoA + H+ + Hexadecanoate (n-C16:0) in the cytosol. Fatty-acid-CoA thioesterase (hexadecanoate) (EC 3.1.2.22), encoded by WP_059007251.1 or WP_059013270.1.
- ATP [cytosol] + CoA [cytosol] + H+ [periplasm] + Hexadecenoate (n-C16:1) [periplasm] → AMP [cytosol] + H+ [cytosol] + Hexadecenoyl-CoA (n-C16:1CoA) [cytosol] + Diphosphate [cytosol]. Fatty-acid-CoA ligase (hexadecenoate transport via vectoral Co-A coupling), encoded by WP_059010913.1 or WP_059013658.1.
- H2O + Hexadecenoyl-CoA (n-C16:1CoA) → CoA + H+ + Hexadecenoate (n-C16:1) in the cytosol. Fatty-acid-CoA thioesterase (hexadecenoate), encoded by WP_059007251.1 or WP_059013270.1.
- ATP [cytosol] + CoA [cytosol] + H+ [periplasm] + Octadecanoate (n-C18:0) [periplasm] → AMP [cytosol] + H+ [cytosol] + Diphosphate [cytosol] + Stearoyl-CoA (n-C18:0CoA) [cytosol]. Fatty-acid-CoA ligase (octadecanoate transport via vectoral Co-A coupling), encoded by WP_059010913.1 or WP_059013658.1.
- H2O + Stearoyl-CoA (n-C18:0CoA) → CoA + H+ + Octadecanoate (n-C18:0) in the cytosol. Fatty-acid-CoA thioesterase (octadecanoate) (EC 3.1.2.2), encoded by WP_059013270.1.
- ATP [cytosol] + CoA [cytosol] + H+ [periplasm] + Octadecenoate (n-C18:1) [periplasm] → AMP [cytosol] + H+ [cytosol] + Octadecenoyl-CoA (n-C18:1CoA) [cytosol] + Diphosphate [cytosol]. Fatty-acid-CoA ligase (octadecenoate transport via vectoral Co-A coupling), encoded by WP_059010913.1 or WP_059013658.1.
- H2O + Octadecenoyl-CoA (n-C18:1CoA) → CoA + H+ + Octadecenoate (n-C18:1) in the cytosol. Fatty-acid-CoA thioesterase (octadecenoate), encoded by WP_059013270.1.
- ATP [cytosol] + CoA [cytosol] + H+ [periplasm] + Hexanoate (n-C6:0) [periplasm] → AMP [cytosol] + H+ [cytosol] + Hexanoyl-CoA (n-C6:0CoA) [cytosol] + Diphosphate [cytosol]. Fatty-acid-CoA ligase (hexanoate transport via vectoral Co-A coupling), encoded by WP_059010913.1 or WP_059013658.1.
- H2O + Hexanoyl-CoA (n-C6:0CoA) → CoA + H+ + Hexanoate (n-C6:0) in the cytosol. Fatty-acid-CoA thioesterase (hexanoate), encoded by WP_059013270.1.
- ATP [cytosol] + CoA [cytosol] + H+ [periplasm] + Octanoate (n-C8:0) [periplasm] → AMP [cytosol] + H+ [cytosol] + Octanoyl-CoA (n-C8:0CoA) [cytosol] + Diphosphate [cytosol]. Fatty-acid-CoA ligase (octanoate transport via vectoral Co-A coupling), encoded by WP_059010913.1 or WP_059013658.1.
- H2O + Octanoyl-CoA (n-C8:0CoA) → CoA + H+ + Octanoate (n-C8:0) in the cytosol. Fatty-acid-CoA thioesterase (octanoate), encoded by WP_059013270.1.
- Acetyl-CoA + D-Glucosamine 1-phosphate → N-Acetyl-D-glucosamine 1-phosphate + CoA + H+ in the cytosol. Glucosamine-1-phosphate N-acetyltransferase (EC 2.3.1.157), encoded by WP_059005931.1 or WP_059006439.1 or WP_079031884.1.
- N-Acetyl-D-glucosamine 1-phosphate + H+ + UTP → Diphosphate + UDP-N-acetyl-D-glucosamine in the cytosol. UDP-N-acetylglucosamine diphosphorylase (EC 2.7.7.23), encoded by WP_059005931.1 or WP_059006439.1 or WP_079031884.1.
- Phosphoenolpyruvate + UDP-N-acetyl-D-glucosamine → Phosphate + UDP-N-acetyl-3-O-(1-carboxyvinyl)-D-glucosamine in the cytosol. UDP-N-acetylglucosamine 1-carboxyvinyltransferase (EC 2.5.1.7), encoded by WP_059011393.1 or WP_059012442.1 or WP_079031813.1.
- H+ + NADPH + UDP-N-acetyl-3-O-(1-carboxyvinyl)-D-glucosamine → NADP+ + UDP-N-acetylmuramate in the cytosol. UDP-N-acetylenolpyruvoylglucosamine reductase (EC 1.3.1.98), encoded by WP_059012830.1.
- L-Alanine + ATP + UDP-N-acetylmuramate → ADP + H+ + Phosphate + UDP-N-acetylmuramoyl-L-alanine in the cytosol. UDP-N-acetylmuramoyl-L-alanine synthetase (EC 6.3.2.8), encoded by WP_059011355.1.
- ATP + D-Glutamate + UDP-N-acetylmuramoyl-L-alanine → ADP + H+ + Phosphate + UDP-N-acetylmuramoyl-L-alanyl-D-glutamate in the cytosol. UDP-N-acetylmuramoyl-L-alanyl-D-glutamate synthetase (EC 6.3.2.9), encoded by WP_059009647.1.
- Meso-2,6-Diaminoheptanedioate + ATP + UDP-N-acetylmuramoyl-L-alanyl-D-glutamate → ADP + H+ + Phosphate + UDP-N-acetylmuramoyl-L-alanyl-D-gamma-glutamyl-meso-2,6-diaminopimelate in the cytosol. UDP-N-acetylmuramoyl-L-alanyl-D-glutamyl-meso-2,6-diaminopimelate synthetase (EC 6.3.2.13), encoded by WP_059006895.1 or WP_059009096.1.
- D-Glucose 1-phosphate + H+ + UTP → Diphosphate + UDPglucose in the cytosol. UTP-glucose-1-phosphate uridylyltransferase (irreversible) (EC 2.7.7.9), encoded by WP_059007290.1.
- H2O + 2 NAD+ + UDPglucose → 3 H+ + 2 NADH + UDP-D-glucuronate in the cytosol. UDPglucose 6-dehydrogenase (EC 1.1.1.22), encoded by WP_059007336.1 or WP_059012954.1.
- D-Fructose 6-phosphate + L-Glutamine → D-Glucosamine 6-phosphate + L-Glutamate in the cytosol. Glutamine-fructose-6-phosphate transaminase (EC 2.6.1.16), encoded by WP_059012249.1 or WP_059013257.1.
- D-Glucosamine 1-phosphate ⇌ D-Glucosamine 6-phosphate in the cytosol. Phosphoglucosamine mutase (EC 5.4.2.10), no gene assigned.
- D-Glutamate ⇌ L-Glutamate in the cytosol. Glutamate racemase (EC 5.1.1.3), encoded by WP_059008386.1.
- H2O + Two linked disacharide pentapeptide and tripeptide murein units (uncrosslinked, middle of chain) → D-Alanine + Two linked disacharide tetrapeptide and tripeptide murein units (uncrosslinked, middle of chain) in the extracellular space. Murein D,D-carboxypeptidase (murein5p3p) (periplasm) (EC 3.4.16.4), encoded by WP_079031878.1.
- H2O + 1D-myo-Inositol 1-phosphate → Myo-Inositol + Phosphate in the cytosol. Myo-inositol 1-phosphatase (EC 3.1.3.25), encoded by WP_059011241.1 or WP_059012583.1.
- H2O + Undecaprenyl diphosphate → H+ + Phosphate + Undecaprenyl phosphate in the cytosol. Undecaprenyl-diphosphatase, encoded by WP_059008325.1 or WP_059013489.1.
- GDP-D-mannose + H2O → GDP + H+ + D-Mannose in the cytosol. GDP-mannose mannosyl hydrolase, no gene assigned.
- GDP-D-mannose + H2O → GMP + 2 H+ + D-Mannose 1-phosphate in the cytosol. GDP-mannose phyrophosphatase (EC 3.6.1.21), no gene assigned.
- GDP + H+ + D-Mannose 1-phosphate → GDP-D-mannose + Phosphate in the cytosol. Mannose-1-phosphate guanylyltransferase (GDP) (EC 2.7.7.22), encoded by WP_059006226.1.

Subsystem: Cell Envelope Biosynthesis